One subsystem of EMBL GEMs Nocardia brasiliensis ATCC 700358 HUJEG 1, a genome-scale metabolic model of Nocardia brasiliensis ATCC 700358 HUJEG 1: 6 reactions and 6 genes.
The model file names no subsystems; reactions are grouped by the subsystem or pathway that their identifiers have in BiGG, VMH, KEGG or MetaCyc, so a group may be only a fragment of its pathway.

1. 4 hydroxybenzoate NADPHoxygen oxidoreductase  3 hydroxylating, EC 1.14.13.33
   4-Hydroxybenzoate + H+ + NADPH + O2 => H2O + NADP+ + 3,4-Dihydroxybenzoate  (cytosol)
   Genes: WP_014985170.1

2. Protocatechuate 3 4 dioxygenase, EC 1.13.11.3
   O2 + 3,4-Dihydroxybenzoate => 2 H+ + Cis,cis-Butadiene-1,2,4-tricarboxylate  (cytosol)
   Genes: WP_014985166.1 and WP_014985167.1

3. MUCCY kt, EC 5.5.1.2
   H+ + Cis,cis-Butadiene-1,2,4-tricarboxylate => 4-Carboxymuconolactone  (cytosol)
   Genes: WP_014985165.1

4. 4CMLCL kt, EC 4.1.1.44
   H+ + 4-Carboxymuconolactone => CO2 + 5-Oxo-4,5-dihydrofuran-2-acetate  (cytosol)
   Genes: WP_014985163.1

5. 3-oxoadipate enol-lactone hydrolase, EC 3.1.1.24
   H2O + 5-Oxo-4,5-dihydrofuran-2-acetate => H+ + 3-Oxoadipate  (cytosol)
   Genes: WP_014985164.1

6. 3-oxoadipate CoA-transferase, EC 2.8.3.6
   Succinyl-CoA + 3-Oxoadipate => 3-Oxoadipyl-CoA + Succinate  (cytosol)

Subsystem: Aromatic Compounds Degradation, B Ketoadipate pathway